A KEGG organism pathway
Organism: Entomospira culicis (Prokaryotes > Bacteria > Spirochaetota > Entomospira)
Derived from the reference map by orthology, which does not show that the pathway is active here.
Only part of this genome's gene assignments is listed here.

## Reactions
- L-Glutamate => L-Glutamyl-tRNA(Glu). tRNA(Glu) + L-Glutamate + ATP <=> L-Glutamyl-tRNA(Glu) + Diphosphate + AMP (R05578, EC 6.1.1.17). Catalysed by glutamyl-tRNA synthetase: gltX (PVA46_04485).

This pathway is Porphyrin metabolism - Entomospira culicis.
KEGG pathway ecul00860
Class: Metabolism > Metabolism of cofactors and vitamins

Porphyrins are a group of chemical compounds with the backbone ring structure consisting of four linked pyrrole units. Metal complexes of porphyrins, as well as those of corrinoids with the one-carbon shorter ring structure, play important biological roles. They include iron-containing heme, magnesium-containing chlorophyll, nickel-containing coenzyme F430 and cobalt-containing cobamide (such as vitamin B12 coenzyme) as shown in this map.
